Heparin biosynthesis in Ciona intestinalis

Class: Glycan metabolism. Proteins placed by automatic annotation (unreviewed entries).

Member: heparosan-N-sulfate-glucuronate 5-epimerase (EC 5.1.3.17). Genes: ENSCING00000021430.1 (H2XK55), ENSCING00000023180.1 (H2Y2M6)
  [heparosan-N-sulfate](n) = [heparan-N-sulfate](n) [RHEA:20197]
Other members. Genes: ENSCING00000005957.3 (F6WF98)
